D-ribose degradation in Leishmania donovani

Class: Carbohydrate metabolism. Proteins placed by automatic annotation (unreviewed entries).

Sub-pathway: D-ribose 5-phosphate from beta-D-ribopyranose
Step 2 of 2: ribokinase (EC 2.7.1.15). Genes: LdCL_270009100 (A0A3S7X0F5)
  D-ribose + ATP = D-ribose 5-phosphate + ADP + H(+) [RHEA:13697]

Not placed at a step:
Other members. Genes: CGC21_31255 (A0ACM8QML4)
